Arginine and proline metabolism - Crossiella sp. CA-258035
KEGG pathway cros00330
Organism: Crossiella sp. CA-258035 (Prokaryotes > Bacteria > Actinomycetota > Crossiella)
The steps and any description are KEGG's general ones. This genome's genes are matched to them by orthology.
Class: Metabolism > Amino acid metabolism

Proline metabolism (module M00972, complete in this genome):
(1) L-Ornithine <=> L-Glutamate 5-semialdehyde. L-Ornithine + 2-Oxoglutarate <=> L-Glutamate 5-semialdehyde + L-Glutamate (R00667, EC 2.6.1.13). Catalysed by ornithine--oxo-acid transaminase: rocD (N8J89_11150).
(2) L-Glutamate 5-semialdehyde <=> (S)-1-Pyrroline-5-carboxylate. L-Glutamate 5-semialdehyde <=> (S)-1-Pyrroline-5-carboxylate + H2O (R03314). Non-enzymatic.
(3) (S)-1-Pyrroline-5-carboxylate <=> L-Proline. L-Proline + NAD+ <=> (S)-1-Pyrroline-5-carboxylate + NADH + H+ (R01248, EC 1.5.1.2). Catalysed by pyrroline-5-carboxylate reductase: proC (N8J89_39255). Alternatively: L-Proline + NADP+ <=> (S)-1-Pyrroline-5-carboxylate + NADPH + H+ (R01251, EC 1.5.1.2). Catalysed by pyrroline-5-carboxylate reductase: proC.
(4) L-Proline => (S)-1-Pyrroline-5-carboxylate. L-Proline + Quinone <=> (S)-1-Pyrroline-5-carboxylate + Hydroquinone (R01253, EC 1.5.5.2). Catalysed by proline dehydrogenase: N8J89_39265.

Polyamine biosynthesis, arginine => ornithine => putrescine (module M00134, complete in this genome):
(1) L-Arginine => L-Ornithine. L-Arginine + H2O <=> L-Ornithine + Urea (R00551, EC 3.5.3.1). Catalysed by arginase: N8J89_02865, N8J89_20990. Alternatively: L-Arginine + 2 H2O <=> L-Ornithine + CO2 + 2 Ammonia (R13308, EC 3.5.3.27). Catalysed by arginine dihydrolase: N8J89_38765.
(2) L-Ornithine => Putrescine. L-Ornithine <=> Putrescine + CO2 (R00670, EC 4.1.1.17). Catalysed by ornithine decarboxylase: N8J89_14860.

Proline biosynthesis, glutamate => proline (module M00015, complete in this genome):
(1) L-Glutamate => L-Glutamyl 5-phosphate. ATP + L-Glutamate <=> ADP + L-Glutamyl 5-phosphate (R00239, EC 2.7.2.11). Catalysed by glutamate 5-kinase: proB (N8J89_07165).
(2) L-Glutamyl 5-phosphate => L-Glutamate 5-semialdehyde. L-Glutamate 5-semialdehyde + Orthophosphate + NADP+ <=> L-Glutamyl 5-phosphate + NADPH + H+ (R03313, EC 1.2.1.41). Catalysed by glutamate-5-semialdehyde dehydrogenase: N8J89_07185.
(3) L-Glutamate 5-semialdehyde <=> (S)-1-Pyrroline-5-carboxylate. L-Glutamate 5-semialdehyde <=> (S)-1-Pyrroline-5-carboxylate + H2O (R03314). Non-enzymatic.
(4) (S)-1-Pyrroline-5-carboxylate <=> L-Proline. Reaction R01251 (proC), as in step 3 of module M00972.

Polyamine biosynthesis, arginine => agmatine => putrescine => spermidine (module M00133, partly present):
(1) L-Arginine => Agmatine. L-Arginine <=> Agmatine + CO2 (R00566, EC 4.1.1.19). Catalysed by arginine decarboxylase: N8J89_22610.
(2) Agmatine => Putrescine. Reaction R01157. No gene is listed for this step.
(3) New starting compound: S-Adenosyl-L-methionine => S-Adenosylmethioninamine. S-Adenosyl-L-methionine + H+ <=> S-Adenosylmethioninamine + CO2 (R00178, EC 4.1.1.50). Catalysed by S-adenosylmethionine decarboxylase: speD (N8J89_14865), N8J89_18835.
(4) S-Adenosylmethioninamine + Putrescine => Spermidine. S-Adenosylmethioninamine + Putrescine <=> 5'-Methylthioadenosine + Spermidine (R01920, EC 2.5.1.16). Catalysed by spermidine synthase: N8J89_14870, N8J89_41075, N8J89_41085.

Further reactions:
  N4-Acetylaminobutanal => 4-Acetamidobutanoate. N4-Acetylaminobutanal + NAD+ + H2O <=> 4-Acetamidobutanoate + NADH + H+ (R05050, EC 1.2.1.3). Catalysed by aldehyde dehydrogenase (NAD+): N8J89_04220, N8J89_13260.
  gamma-Glutamyl-gamma-aminobutyraldehyde => 4-(L-gamma-Glutamylamino)butanoate. gamma-Glutamyl-gamma-aminobutyraldehyde + NAD+ + H2O <=> 4-(L-gamma-Glutamylamino)butanoate + NADH + H+ (R07417, EC 1.2.1.99). Catalysed by 4-(gamma-glutamylamino)butanal dehydrogenase: N8J89_15975.
  gamma-Glutamyl-gamma-aminobutyraldehyde => 4-(L-gamma-Glutamylamino)butanoate. gamma-Glutamyl-gamma-aminobutyraldehyde + NADP+ + H2O <=> 4-(L-gamma-Glutamylamino)butanoate + NADPH + H+ (R07418, EC 1.2.1.99). Catalysed by 4-(gamma-glutamylamino)butanal dehydrogenase: N8J89_15975.
  L-Glutamate 5-semialdehyde => L-Glutamate. L-Glutamate 5-semialdehyde + NADP+ + H2O <=> L-Glutamate + NADPH + H+ (R13148, EC 1.2.1.88). Catalysed by 1-pyrroline-5-carboxylate dehydrogenase: pruA (N8J89_04940).
  N(omega)-Hydroxyarginine => Nitric oxide. 2 N(omega)-Hydroxyarginine + Reduced flavodoxin + 2 Oxygen <=> 2 L-Citrulline + 2 Nitric oxide + Oxidized flavodoxin + 2 H2O (R11713, EC 1.14.14.47). Catalysed by nitric-oxide synthase, bacterial: N8J89_29195, N8J89_32180, N8J89_41205.
  4-Guanidinobutanamide => 4-Guanidinobutanoate. 4-Guanidinobutanamide + H2O <=> 4-Guanidinobutanoate + Ammonia (R03180, EC 3.5.1.4). Catalysed by amidase: N8J89_08920, N8J89_20490, N8J89_24680, N8J89_26550.
  L-Arginine => N(omega)-Hydroxyarginine. 2 L-Arginine + 2 Reduced flavodoxin + 2 Oxygen <=> 2 N(omega)-Hydroxyarginine + 2 Oxidized flavodoxin + 2 H2O (R11712, EC 1.14.14.47). Catalysed by nitric-oxide synthase, bacterial: N8J89_29195, N8J89_32180, N8J89_41205.
  Agmatine => N-Carbamoylputrescine. Agmatine + H2O <=> N-Carbamoylputrescine + Ammonia (R01416, EC 3.5.3.12). Catalysed by agmatine deiminase: N8J89_19700, N8J89_32865.
  4-Aminobutyraldehyde => 4-Aminobutanoate. 4-Aminobutyraldehyde + NADP+ + H2O <=> 4-Aminobutanoate + NADPH + H+ (R01986, EC 1.2.1.3). Catalysed by aldehyde dehydrogenase (NAD+): N8J89_04220, N8J89_13260.
  4-Aminobutyraldehyde => 4-Aminobutanoate. 4-Aminobutyraldehyde + NAD+ + H2O <=> 4-Aminobutanoate + NADH + H+ (R02549, EC 1.2.1.3). Catalysed by aldehyde dehydrogenase (NAD+): N8J89_04220, N8J89_13260.
  Putrescine => 4-Aminobutyraldehyde. Putrescine + 2-Oxoglutarate <=> 4-Aminobutyraldehyde + L-Glutamate (R01155, EC 2.6.1.82). Catalysed by putrescine aminotransferase: N8J89_30575.
  Creatinine => N-Methylhydantoin. Creatinine + H2O <=> N-Methylhydantoin + Ammonia (R02922, EC 3.5.4.21). Catalysed by cytosine/creatinine deaminase: N8J89_23425.
  N-Methylhydantoin <=> N-Carbamoylsarcosine. ATP + N-Methylhydantoin + 2 H2O <=> ADP + Orthophosphate + N-Carbamoylsarcosine (R03187, EC 3.5.2.14). Catalysed by N-methylhydantoinase A: N8J89_03465, N8J89_04690; N-methylhydantoinase B: N8J89_03460.
  L-Glutamate 5-semialdehyde => L-Glutamate. L-Glutamate 5-semialdehyde + NAD+ + H2O <=> L-Glutamate + NADH + H+ (R00245, EC 1.2.1.88). Catalysed by 1-pyrroline-5-carboxylate dehydrogenase: pruA.
  (S)-1-Pyrroline-5-carboxylate => L-Glutamate. (S)-1-Pyrroline-5-carboxylate + NAD+ + 2 H2O <=> L-Glutamate + NADH + H+ (R00707, EC 1.2.1.88). Catalysed by 1-pyrroline-5-carboxylate dehydrogenase: pruA.
  L-1-Pyrroline-3-hydroxy-5-carboxylate => Hydroxyproline. Hydroxyproline + NAD+ <=> L-1-Pyrroline-3-hydroxy-5-carboxylate + NADH + H+ (R03291, EC 1.5.1.2). Catalysed by pyrroline-5-carboxylate reductase: proC.
  L-1-Pyrroline-3-hydroxy-5-carboxylate => Hydroxyproline. Hydroxyproline + NADP+ <=> L-1-Pyrroline-3-hydroxy-5-carboxylate + NADPH + H+ (R03293, EC 1.5.1.2). Catalysed by pyrroline-5-carboxylate reductase: proC.
  L-4-Hydroxyglutamate semialdehyde => L-erythro-4-Hydroxyglutamate. L-erythro-4-Hydroxyglutamate + NADH + H+ <=> L-4-Hydroxyglutamate semialdehyde + NAD+ + H2O (R05051, EC 1.2.1.88). Catalysed by 1-pyrroline-5-carboxylate dehydrogenase: pruA.
  L-erythro-4-Hydroxyglutamate => (4R)-4-Hydroxy-2-oxoglutarate. L-erythro-4-Hydroxyglutamate + 2-Oxoglutarate <=> (4R)-4-Hydroxy-2-oxoglutarate + L-Glutamate (R05052, EC 2.6.1.1). Catalysed by aspartate aminotransferase: N8J89_04610, N8J89_38660.
  L-1-Pyrroline-3-hydroxy-5-carboxylate => L-erythro-4-Hydroxyglutamate. L-1-Pyrroline-3-hydroxy-5-carboxylate + NAD+ + 2 H2O <=> L-erythro-4-Hydroxyglutamate + NADH + H+ (R04444, EC 1.2.1.88). Catalysed by 1-pyrroline-5-carboxylate dehydrogenase: pruA.
  L-1-Pyrroline-3-hydroxy-5-carboxylate => L-erythro-4-Hydroxyglutamate. L-1-Pyrroline-3-hydroxy-5-carboxylate + NADP+ + 2 H2O <=> L-erythro-4-Hydroxyglutamate + NADPH + H+ (R04445, EC 1.2.1.88). Catalysed by 1-pyrroline-5-carboxylate dehydrogenase: pruA.
  L-Proline <=> D-Proline (R01255, EC 5.1.1.4). Catalysed by proline racemase: N8J89_29280.
  Peptide => L-Proline. Peptide + H2O <=> L-Proline + Peptide (R00135, EC 3.4.11.5). Catalysed by proline iminopeptidase: pip (N8J89_08860), N8J89_14115, pip (N8J89_17905).

Other genes on the map:
  speB (N8J89_10215): agmatinase [K25365; EC 3.5.3.7, 3.5.3.10]

Modules complete in this genome:
  Polyamine biosynthesis, arginine => ornithine => putrescine (M00134)
  Proline biosynthesis, glutamate => proline (M00015)
  Proline degradation, proline => glutamate (M00970)
  Proline metabolism (M00972)
